One subsystem of EMBL GEMs Frankia casuarinae CcI3, a genome-scale metabolic model of Frankia casuarinae CcI3: 4 reactions and 4 genes.
The model file names no subsystems; reactions are grouped by the subsystem or pathway that their identifiers have in BiGG, VMH, KEGG or MetaCyc, so a group may be only a fragment of its pathway.

- Mycothiol (reduced) + Bimane => 2 H+ + Bimane conjugated mycothiol (mtb) in the cytosol. BMNMSHS, no gene assigned.
- ATP + L-Cysteine + 1D-myo-inositol 2-deoxy-D-glucopyranoside => AMP + 2 H+ + Diphosphate + Cys-1D-myo-inositol 2-deoxy-D-glucopyranoside in the cytosol. Cys-1D-myo-inositol 2-deoxy-D-glucopyranoside synthase, encoded by WP_011437039.1.
- Hydrogen peroxide + Methanol => Formaldehyde + 2 H2O in the cytosol. Peroxidase (multiple substrates) (EC 1.11.1.7), encoded by WP_011436354.1.
- Formaldehyde + H2O + Nicotinamide adenine dinucleotide => Formate + 2 H+ + Nicotinamide adenine dinucleotide - reduced in the cytosol. Aldehyde dehydrogenase  formaldehyde  NAD (EC 1.2.1.46), encoded by WP_011434731.1 or WP_011435891.1.

Genes: WP_011434731.1, WP_011435891.1, WP_011437039.1, WP_011436354.1

Subsystem: Redox Metabolism